# Ubiquitin mediated proteolysis - Argopecten irradians (bay scallop)
KEGG pathway airr04120
Organism: Argopecten irradians (bay scallop) (Eukaryotes > Animals > other Protostomes > Mollusks)
The steps and any description are KEGG's general ones. This genome's genes are matched to them by orthology.
Class: Genetic Information Processing > Folding, sorting and degradation

Genes
* 138327986: polyubiquitin-C [K08770]
* 138317673: ubiquitin-ribosomal protein eL40 fusion protein [K02927]
* 138318457: ubiquitin-ribosomal protein eS31 fusion protein [K02977]
* 138304820: ubiquitin-like modifier-activating enzyme 1 isoform X1 [K03178; EC 6.2.1.45]
* 138319288: SUMO-activating enzyme subunit 1-like isoform X1 [K10684; EC 6.2.1.45]
* 138315262: SUMO-activating enzyme subunit 2-like [K10685; EC 6.2.1.45]
* 138304858: NEDD8-activating enzyme E1 catalytic subunit-like [K10686; EC 6.2.1.64]
* 138332962: ubiquitin-like modifier-activating enzyme 6 [K10699; EC 6.2.1.45]
* 138327644: ubiquitin-conjugating enzyme E2-17 kDa isoform X1 [K10573; EC 2.3.2.23]
* 138315745: ubiquitin-conjugating enzyme E2 C-like [K06688; EC 2.3.2.23]
* 138323243: ubiquitin-conjugating enzyme E2 D1-like [K06689; EC 2.3.2.23]
* 138323426: ubiquitin-conjugating enzyme E2-17 kDa isoform X1 [K06689; EC 2.3.2.23]
* 138323927: uncharacterized protein isoform X1 [K06689; EC 2.3.2.23]
* 138323928: uncharacterized protein isoform X1 [K06689; EC 2.3.2.23]
* 138323929: ubiquitin-conjugating enzyme E2 D4-like [K06689; EC 2.3.2.23]
* 138323930: LOW QUALITY PROTEIN: ubiquitin-conjugating enzyme E2 D4-like [K06689; EC 2.3.2.23]
* 138323931: ubiquitin-conjugating enzyme E2-17 kDa-like isoform X1 [K06689; EC 2.3.2.23]
* 138324097: ubiquitin-conjugating enzyme E2 D2-like [K06689; EC 2.3.2.23]
* 138310345: ubiquitin-conjugating enzyme E2 E1-like [K20217; EC 2.3.2.23]
* 138311104: ubiquitin-conjugating enzyme E2 E1-like [K20217; EC 2.3.2.23]
* 138310212: NEDD8-conjugating enzyme UBE2F-like [K10687; EC 2.3.2.34]
* 138331546: probable ubiquitin-conjugating enzyme E2 7 [K10575; EC 2.3.2.23]
* 138311205: ubiquitin-conjugating enzyme E2 G2 [K04555; EC 2.3.2.23]
* 138305163: ubiquitin-conjugating enzyme E2 H [K10576; EC 2.3.2.23]
* 138323962: SUMO-conjugating enzyme UBC9-B [K10577]
* 138335184: polycystin-1-like protein 3 [K10578; EC 2.3.2.23]
* 138320264: ubiquitin-conjugating enzyme E2 J2-like [K04554; EC 2.3.2.23]
* 138328542: ubiquitin-conjugating enzyme E2-22 kDa-like [K04649; EC 2.3.2.23]
* 138331962: ubiquitin-conjugating enzyme E2 L3-like [K04552; EC 2.3.2.23]
* 138328153: uncharacterized protein [K10579; EC 2.3.2.34]
* 138329506: NEDD8-conjugating enzyme Ubc12 [K10579; EC 2.3.2.34]
* 138304834: ubiquitin-conjugating enzyme E2 N-like [K10580; EC 2.3.2.23]
* 138322919: (E3-independent) E2 ubiquitin-conjugating enzyme-like [K10581; EC 2.3.2.24]
* 138315550: ubiquitin-conjugating enzyme E2 Q2-like isoform X1 [K10582; EC 2.3.2.23]
* 138333701: ubiquitin-conjugating enzyme E2 Q2-like [K10582; EC 2.3.2.23]
* 138333534: ubiquitin-conjugating enzyme E2 R2-like [K02207; EC 2.3.2.23]
* 138324117: ubiquitin-conjugating enzyme E2 S-like [K10583; EC 2.3.2.23]
* 138325392: ubiquitin-conjugating enzyme E2 U-like [K10584; EC 2.3.2.23]
* 138325679: probable ubiquitin-conjugating enzyme E2 W-A [K10688; EC 2.3.2.23, 2.3.2.25]
* 138320623: ubiquitin-conjugating enzyme E2 Z-like [K10585; EC 2.3.2.23]
* 138319354: baculoviral IAP repeat-containing protein 6-like isoform X1 [K10586; EC 2.3.2.23]
* 138327479: ubiquitin-protein ligase E3A-like [K10587; EC 2.3.2.26]
* 138331935: ubiquitin-protein ligase E3B-like [K10588; EC 2.3.2.26]
* 138324718: ubiquitin-protein ligase E3C-like [K10589; EC 2.3.2.26]
* 138323921: E3 ubiquitin-protein ligase SMURF2-like [K04678; EC 2.3.2.26]
* 138316313: NEDD4-like E3 ubiquitin-protein ligase WWP1 isoform X1 [K05633; EC 2.3.2.26]
* 138307065: E3 ubiquitin-protein ligase TRIP12-like [K10590; EC 2.3.2.26]
* 138332959: E3 ubiquitin-protein ligase NEDD4-like isoform X1 [K10591; EC 2.3.2.26]
* 138336811: E3 ubiquitin-protein ligase HUWE1-like isoform X1 [K10592; EC 2.3.2.26]
* 138309043: E3 ubiquitin-protein ligase UBR5-like isoform X1 [K10593; EC 2.3.2.26]
* 138333339: probable E3 ubiquitin-protein ligase HERC1 isoform X1 [K10594; EC 2.3.2.26]
* 138328078: E3 ubiquitin-protein ligase HERC2-like isoform X1 [K10595; EC 2.3.2.26]
* 138323060: probable E3 ubiquitin-protein ligase HERC4 isoform X1 [K10615; EC 2.3.2.26]
* 138323491: ubiquitin conjugation factor E4 A-like [K10596; EC 2.3.2.27]
* 138316018: ubiquitin conjugation factor E4 B-like [K10597; EC 2.3.2.27]
* 138322859: E3 ubiquitin-protein ligase CHIP-like [K09561; EC 2.3.2.27]
* 138315459: RING-type E3 ubiquitin-protein ligase PPIL2-like isoform X1 [K10598; EC 5.2.1.8]
* 138331520: pre-mRNA-processing factor 19-like [K10599; EC 2.3.2.27]
* 138335154: RING finger protein 37-like [K10600; EC 2.3.2.27]
* 138317833: E3 ubiquitin-protein ligase CBL-B-like isoform X1 [K04707; EC 2.3.2.27]
* 138324857: E3 ubiquitin-protein ligase parkin-like [K04556; EC 2.3.2.31]
* 138329696: E3 ubiquitin-protein ligase Siah1-like [K04506; EC 2.3.2.27]
* 138324599: TNF receptor-associated factor 6-A-like [K03175; EC 2.3.2.27]
* 138326561: mitogen-activated protein kinase kinase kinase 1-like [K04416; EC 2.7.11.25]
* 138321060: E3 ubiquitin-protein ligase COP1-like [K10143; EC 2.3.2.27]
* 138325965: RING finger and CHY zinc finger domain-containing protein 1-like [K10144; EC 2.3.2.27]
* 138307512: death-associated inhibitor of apoptosis 1-like isoform X1 [K16060]
* 138313245: baculoviral IAP repeat-containing protein 7-like [K16060]
* 138327210: uncharacterized protein [K16060]
* 138328293: LOW QUALITY PROTEIN: baculoviral IAP repeat-containing protein 8-like [K16060]
* 138328411: baculoviral IAP repeat-containing protein 7-like [K16060]
* 138328412: baculoviral IAP repeat-containing protein 7-like isoform X1 [K16060]
* 138331709: baculoviral IAP repeat-containing protein 8-like [K16060]
* 138334431: baculoviral IAP repeat-containing protein 8-like [K16060]
* 138307198: E3 ubiquitin-protein ligase XIAP-like isoform X1 [K04725; EC 2.3.2.27]
* 138324924: baculoviral IAP repeat-containing protein 7-B-like [K04725; EC 2.3.2.27]
* 138327213: E3 ubiquitin-protein ligase XIAP-like [K04725; EC 2.3.2.27]
* 138332304: E3 ubiquitin-protein ligase XIAP-like [K04725; EC 2.3.2.27]
* 138336868: E3 ubiquitin-protein ligase XIAP-like isoform X1 [K04725; EC 2.3.2.27]
* 138304697: E3 ubiquitin-protein ligase XIAP-like [K16061]
* 138304821: baculoviral IAP repeat-containing protein 7-like [K16061]
* 138305579: baculoviral IAP repeat-containing protein 7-B-like [K16061]
* 138307624: baculoviral IAP repeat-containing protein 7-like [K16061]
* 138324827: baculoviral IAP repeat-containing protein 7-B-like isoform X1 [K16061]
* 138326878: baculoviral IAP repeat-containing protein 7-like isoform X1 [K16061]
* 138328413: baculoviral IAP repeat-containing protein 7-A-like [K16061]
* 138328414: baculoviral IAP repeat-containing protein 7-A-like [K16061]
* 138329998: E3 ubiquitin-protein ligase XIAP-like isoform X1 [K16061]
* 138332166: baculoviral IAP repeat-containing protein 7-like [K16061]
* 138332238: baculoviral IAP repeat-containing protein 7-A-like isoform X1 [K16061]
* 138334765: baculoviral IAP repeat-containing protein 7-A-like [K16061]
* 138333278: E3 SUMO-protein ligase PIAS2-like isoform X1 [K04706; EC 2.3.2.-]
* 138319605: uncharacterized protein [K10601; EC 2.3.2.27]
* 138335259: E3 ubiquitin-protein ligase synoviolin A-like [K10601; EC 2.3.2.27]
* 138318040: E3 ubiquitin-protein ligase FANCL-like [K10606; EC 2.3.2.27]
* 138327994: E3 ubiquitin-protein ligase RBX1-like [K03868; EC 2.3.2.32]
* 138320822: cullin-1-like [K03347]
* 138329311: S-phase kinase-associated protein 1 [K03094]
* 138335197: F-box/WD repeat-containing protein 1A-like isoform X1 [K03362]
* 138325927: S-phase kinase-associated protein 2-like [K03875]
* 138304907: beta-TrCP-like [K10260]
* 138307697: F-box and WD repeat domain-containing 11-A-like isoform X1 [K10260]
* 138318755: F-box/WD repeat-containing protein 7-like isoform X1 [K10260]
* 138328179: F-box/WD repeat-containing protein 7-like [K10260]
* 138325520: F-box only protein 4-like [K10291]
* 138314254: cullin-2-like [K03870]
* 138325650: elongin-C [K03872]
* 138332306: elongin-B-like [K03873]
* 138321263: von Hippel-Lindau disease tumor suppressor-like [K03871]
* 138330204: von Hippel-Lindau disease tumor suppressor-like [K03871]
* 138308171: cullin-3-A-like [K03869]
* 138326074: kelch-like ECH-associated protein 1B [K10456]
* 138336818: kelch-like protein diablo isoform X1 [K10456]
* 138318881: kelch-like protein 13 [K10447]
* 138335329: LOW QUALITY PROTEIN: rho-related BTB domain-containing protein 1-like [K07868]
* 138308229: cullin-4A-like [K10609]
* 138330309: DNA damage-binding protein 1-like [K10610]
* 138324763: LOW QUALITY PROTEIN: DNA damage-binding protein 2-like [K10140]
* 138325598: DNA excision repair protein ERCC-8-like [K10570]
* 138332890: DET1 homolog [K10571]
* 138307574: RING-box protein 2-like [K10611]
* 138323843: cullin-5-like [K10612]
* 138332097: F-box/WD repeat-containing protein 8-like [K10264]
* 138321754: anaphase-promoting complex subunit 2-like [K03349]
* 138307017: cell division cycle protein 20 homolog [K03363]
* 138325088: cell division cycle protein 20 homolog [K03363]
* 138325446: uncharacterized protein isoform X1 [K03363]
* 138325072: LOW QUALITY PROTEIN: fizzy-related protein homolog [K03364]
* 138318306: anaphase-promoting complex subunit 1-like [K03348]
* 138310834: cell division cycle protein 27 homolog [K03350]
* 138334289: anaphase-promoting complex subunit 4-like [K03351]
* 138321505: anaphase-promoting complex subunit 5-like [K03352]
* 138308234: cell division cycle protein 16 homolog [K03353]
* 138331562: anaphase-promoting complex subunit 7-like [K03354]
* 138335602: cell division cycle protein 23 homolog [K03355]
* 138327456: anaphase-promoting complex subunit 10-like [K03357]
* 138317726: anaphase-promoting complex subunit 13-like isoform X1 [K12456]
* 138328063: anaphase-promoting complex subunit 15-like [K25228]
